Caffeine metabolism - Oncorhynchus nerka (sockeye salmon)
KEGG pathway one00232
Organism: Oncorhynchus nerka (sockeye salmon) (Eukaryotes > Animals > Fishes > other Teleostei)
Genes are placed on KEGG's reference pathway by orthology. The organism may not use every step.
Class: Metabolism > Biosynthesis of other secondary metabolites

Reactions
  1-Methylxanthine => 1-Methyluric acid. 1-Methylxanthine + H2O + Oxygen <=> 1-Methyluric acid + Hydrogen peroxide (R07942, EC 1.17.3.2). Catalysed by xanthine dehydrogenase/oxidase: xdh (115118700).
  1,3,7-Trimethyluric acid => 3,6,8-Trimethylallantoin. 1,3,7-Trimethyluric acid + Oxygen + 2 H2O <=> 3,6,8-Trimethylallantoin + CO2 + Hydrogen peroxide (R07981, EC 1.7.3.3). Catalysed by urate oxidase: uox (115139545).
  1,7-Dimethylxanthine <=> 5-Acetylamino-6-formylamino-3-methyluracil (R07940, EC 2.3.1.5). Catalysed by arylamine N-acetyltransferase: 115111137.
  1,7-Dimethylxanthine => 1,7-Dimethyluric acid. 1,7-Dimethylxanthine + Oxygen + H2O <=> 1,7-Dimethyluric acid + Hydrogen peroxide (R07977, EC 1.17.3.2). Catalysed by xanthine dehydrogenase/oxidase: xdh.
  Theobromine => 3,7-Dimethyluric acid. Theobromine + H2O + Oxygen <=> 3,7-Dimethyluric acid + Hydrogen peroxide (R07978, EC 1.17.3.2). Catalysed by xanthine dehydrogenase/oxidase: xdh.
  7-Methylxanthine => 7-Methyluric acid. 7-Methylxanthine + Oxygen + H2O <=> 7-Methyluric acid + Hydrogen peroxide (R07979, EC 1.17.3.2). Catalysed by xanthine dehydrogenase/oxidase: xdh.

Compounds on the reference map, across all species
Glyoxylate; Xanthine; Xanthosine; Theophylline; Theobromine; Caffeine; 1,7-Dimethylxanthine; 7-Methylxanthosine; 7-Methylxanthine; 7-Methyluric acid; 1,7-Dimethyluric acid; 3-Methylxanthine; 1-Methylxanthine; 1-Methyluric acid; 3,7-Dimethyluric acid; 1,3,7-Trimethyluric acid; 3,6,8-Trimethylallantoin; N-Methylurea; N,N'-Dimethylurea; 5-Acetylamino-6-formylamino-3-methyluracil; 5-Acetylamino-6-amino-3-methyluracil; 1,3,7-Trimethyl-5-hydroxyisourate

Related pathways
  Purine metabolism; Glyoxylate and dicarboxylate metabolism
